Organism: Aliivibrio fischeri ES114, genome GCF_000011805.1 (Gammaproteobacteria); 7 of 9 orthologous groups of one pathway present.

- UbiC, Chorismate lyase (COG3161; EC 4.1.3.40): VF_RS12745 (WP_011262812.1, 180 aa)
  chorismate = 4-hydroxybenzoate + pyruvate
- UbiA, 4-hydroxybenzoate polyprenyltransferase (COG0382; EC 2.5.1.39): VF_RS12740 (WP_011262811.1, 285 aa)
  an all-trans-polyprenyl diphosphate + 4-hydroxybenzoate = a 4-hydroxy-3-(all-trans-polyprenyl)benzoate + diphosphate
- UbiD, 3-polyprenyl-4-hydroxybenzoate decarboxylase catalytic subunit (COG0043; EC 4.1.1.98): VF_RS00300 (WP_011260934.1, 614 aa)
  a 4-hydroxy-3-(all-trans-polyprenyl)benzoate + H(+) = a 2-(all-trans-polyprenyl)phenol + CO2
- UbiX, 3-polyprenyl-4-hydroxybenzoate decarboxylase partner subunit (COG0163; EC 2.5.1.129): VF_RS01295 (WP_005417280.1, 205 aa)
  dimethylallyl phosphate + FMNH2 = prenylated FMNH2 + phosphate
- UbiH, 2-polyprenyl-6-methoxyphenol hydroxylase (COG0654; EC 1.14.13.240): VF_RS03930 (WP_011261464.1, 385 aa), VF_RS10890 (WP_011262559.1, 402 aa), VF_RS10895 (WP_047863470.1, 395 aa)
  a 2-(all-trans-polyprenyl)phenol + NADPH + O2 + H(+) = a 3-(all-trans-polyprenyl)benzene-1,2-diol + NADP(+) + H2O
- AarF, Probable protein kinase of UbiI (COG0661): VF_RS00245 (WP_011260925.1, 544 aa)
- UbiG, 2-polyprenyl-6-hydroxyphenol methylase (COG2227; EC 2.1.1.222): VF_RS00385 (WP_011260949.1, 213 aa), VF_RS06235 (WP_011261822.1, 234 aa), VF_RS14175 (WP_011263037.1, 196 aa)
  a 3-(all-trans-polyprenyl)benzene-1,2-diol + S-adenosyl-L-methionine = a 2-methoxy-6-(all-trans-polyprenyl)phenol + S-adenosyl-L-homocysteine + H(+)
Not found in this genome: COQ7 (COG2941), COQ4 (COG5031)

Pathway or system: Ubiquinone biosynthesis.
